A KEGG organism pathway
Organism: Anaerococcus prevotii (Prokaryotes > Bacteria > other Bacillota > Anaerococcus)
The steps and any description are KEGG's general ones. This genome's genes are matched to them by orthology.

[Reaction sequence 1]
Step 1: Tetrahydrofolate <=> 5,10-Methylenetetrahydrofolate. 5,10-Methylenetetrahydrofolate + Glycine + H2O <=> Tetrahydrofolate + L-Serine (R00945, EC 2.1.2.1). Catalysed by glycine hydroxymethyltransferase: Apre_0915.
Step 2: 5,10-Methylenetetrahydrofolate <=> 5,10-Methenyltetrahydrofolate. 5,10-Methylenetetrahydrofolate + NADP+ <=> 5,10-Methenyltetrahydrofolate + NADPH (R01220, EC 1.5.1.5). Catalysed by methylenetetrahydrofolate dehydrogenase (NADP+) / methenyltetrahydrofolate cyclohydrolase: Apre_1131.
Step 3: 5,10-Methenyltetrahydrofolate <=> 10-Formyltetrahydrofolate. 5,10-Methenyltetrahydrofolate + H2O <=> 10-Formyltetrahydrofolate + H+ (R01655, EC 3.5.4.9). Catalysed by methylenetetrahydrofolate dehydrogenase (NADP+) / methenyltetrahydrofolate cyclohydrolase: Apre_1131.
Step 4: 10-Formyltetrahydrofolate <=> Tetrahydrofolate. Tetrahydrofolate + Formate + ATP <=> ADP + Orthophosphate + 10-Formyltetrahydrofolate (R00943, EC 6.3.4.3). Catalysed by formate--tetrahydrofolate ligase: Apre_1111.

[Further reactions]
* L-Methionine => S-Adenosyl-L-methionine. Orthophosphate + Diphosphate + S-Adenosyl-L-methionine <=> ATP + L-Methionine + H2O (R00177, EC 2.5.1.6). Catalysed by S-adenosylmethionine synthetase: Apre_0177.
* Dihydrofolate <=> Tetrahydrofolate. Tetrahydrofolate + NAD+ <=> Dihydrofolate + NADH + H+ (R00936, EC 1.5.1.3). Catalysed by dihydrofolate reductase: Apre_1626.
* Dihydrofolate <=> Tetrahydrofolate. Tetrahydrofolate + NADP+ <=> Dihydrofolate + NADPH + H+ (R00939, EC 1.5.1.3). Catalysed by dihydrofolate reductase: Apre_1626.
* 5,10-Methylenetetrahydrofolate <=> Tetrahydrofolate. 5,10-Methylenetetrahydrofolate + dUMP + NADPH + H+ <=> Tetrahydrofolate + dTMP + NADP+ (R06613, EC 2.1.1.148). Catalysed by thymidylate synthase (FAD): Apre_0772.
* Folinic acid => 5,10-Methenyltetrahydrofolate. ATP + Folinic acid + H+ <=> ADP + Orthophosphate + 5,10-Methenyltetrahydrofolate (R02301, EC 6.3.3.2). Catalysed by 5-formyltetrahydrofolate cyclo-ligase: Apre_1253.
* 5,10-Methenyltetrahydrofolate => Tetrahydrofolate. 5'-Phosphoribosylglycinamide + 5,10-Methenyltetrahydrofolate + H2O <=> 5'-Phosphoribosyl-N-formylglycinamide + Tetrahydrofolate (R04326, EC 2.1.2.2). Catalysed by phosphoribosylglycinamide formyltransferase 1: Apre_1109.
* 10-Formyltetrahydrofolate <=> Tetrahydrofolate. 10-Formyltetrahydrofolate + 5'-Phosphoribosylglycinamide <=> Tetrahydrofolate + 5'-Phosphoribosyl-N-formylglycinamide (R04325, EC 2.1.2.2). Catalysed by phosphoribosylglycinamide formyltransferase 1: Apre_1109.
* 10-Formyltetrahydrofolate <=> Tetrahydrofolate. 10-Formyltetrahydrofolate + 1-(5'-Phosphoribosyl)-5-amino-4-imidazolecarboxamide <=> Tetrahydrofolate + 1-(5'-Phosphoribosyl)-5-formamido-4-imidazolecarboxamide (R04560, EC 2.1.2.3). Catalysed by phosphoribosylaminoimidazolecarboxamide formyltransferase / IMP cyclohydrolase: Apre_1108.
* Folate => Tetrahydrofolate. Tetrahydrofolate + 2 NAD+ <=> Folate + 2 NADH + 2 H+ (R00937, EC 1.5.1.3). Catalysed by dihydrofolate reductase: Apre_1626.
* Folate => Tetrahydrofolate. Tetrahydrofolate + 2 NADP+ <=> Folate + 2 NADPH + 2 H+ (R00940, EC 1.5.1.3). Catalysed by dihydrofolate reductase: Apre_1626.
* Folate <=> Dihydrofolate. Dihydrofolate + NAD+ <=> Folate + NADH + H+ (R02235, EC 1.5.1.3). Catalysed by dihydrofolate reductase: Apre_1626.
* Folate <=> Dihydrofolate. Dihydrofolate + NADP+ <=> Folate + NADPH + H+ (R02236, EC 1.5.1.3). Catalysed by dihydrofolate reductase: Apre_1626.

The pathway described above: One carbon pool by folate - Anaerococcus prevotii
KEGG pathway apr00670
Class: Metabolism > Metabolism of cofactors and vitamins

[Modules complete in this genome]
* C1-unit interconversion, prokaryotes (M00140)
